Nitrogen metabolism - Paramormyrops kingsleyae
KEGG pathway pki00910
Organism: Paramormyrops kingsleyae (Eukaryotes > Animals > Fishes > other Teleostei)
Genes are placed on KEGG's reference pathway by orthology. The organism may not use every step.
Class: Metabolism > Energy metabolism

## Reactions
  Ammonia => L-Glutamine. ATP + L-Glutamate + Ammonia <=> ADP + Orthophosphate + L-Glutamine (R00253, EC 6.3.1.2). Catalysed by glutamine synthetase: glulb (111846488), 111853996.
  L-Glutamate <=> Ammonia. L-Glutamate + NAD+ + H2O <=> 2-Oxoglutarate + Ammonia + NADH + H+ (R00243, EC 1.4.1.3). Catalysed by glutamate dehydrogenase (NAD(P)+): glud1a (111839464), 111848510.
  L-Glutamate <=> Ammonia. L-Glutamate + NADP+ + H2O <=> 2-Oxoglutarate + Ammonia + NADPH + H+ (R00248, EC 1.4.1.3). Catalysed by glutamate dehydrogenase (NAD(P)+): glud1a, 111848510.
  CO2 => HCO3-. HCO3- + H+ <=> CO2 + H2O (R10092, EC 4.2.1.1). Catalysed by carbonic anhydrase: ca7 (111833018), ca6 (111835531), ca9 (111835770), car15 (111842049), ca12 (111843528), ca8 (111847242), 111847597, 111848082, 111852548, ca14 (111853306), ca5a (111859195); carbonic anhydrase 2: 111838699, ca2 (111846202); carbonic anhydrase 4: 111838785, 111838788, 111838789, ca4a (111854705).
